FAD biosynthesis in Leptospira wolbachii serovar Codice str. CDC

Class: Cofactor biosynthesis. Proteins placed by automatic annotation (unreviewed entries).

Sub-pathway: FAD from FMN
Step 1 of 1: FAD synthase (EC 2.7.7.2); riboflavin kinase (EC 2.7.1.26). Genes: ribF (LEP1GSC195_3700, R9A7Z3)
  FMN + ATP + H(+) = FAD + diphosphate [RHEA:17237]
  riboflavin + ATP = FMN + ADP + H(+) [RHEA:14357]
